Butanoate metabolism in Paenibacillus pini JCM 16418
Subsystem of EMBL GEMs Paenibacillus pini JCM 16418, a genome-scale metabolic model of Paenibacillus pini JCM 16418. It holds 4 reactions and 3 genes.
The model file names no subsystems; reactions are grouped by the subsystem or pathway that their identifiers have in BiGG, VMH, KEGG or MetaCyc, so a group may be only a fragment of its pathway.

1. R R  butanediol dehydrogenase (BTDD_RR), EC 1.1.1.4
   NAD+ + R R 2 3 Butanediol <=> H+ + NADH + R Acetoin  (cytosol)
   Genes: WP_036647650.1

2. Acetoin dehydrogenase (ACTD), EC 1.1.1.303
   NAD+ + R Acetoin => H+ + NADH + Diacetyl  (cytosol)
   Genes: WP_036648635.1

3. Acetoin dehydrogenase (ACTDa)
   NADP+ + R Acetoin => H+ + NADPH + Diacetyl  (cytosol)
   Genes: WP_036648635.1

4. HCO3 equilibration reaction (HCO3E), EC 4.2.1.1
   CO2 + H2O <=> H+ + Bicarbonate  (cytosol)
   Genes: WP_036652029.1 (can also be spontaneous)